L-alanine degradation via transaminase pathway in Neotoma lepida

Class: Amino-acid degradation. Proteins placed by automatic annotation (unreviewed entries).

Sub-pathway: pyruvate from L-alanine
Step 1 of 1: alanine transaminase (EC 2.6.1.2). Genes: A6R68_04995 (A0A1A6GL67), A6R68_04256 (A0A1A6GMS8)
  L-alanine + 2-oxoglutarate = pyruvate + L-glutamate [RHEA:19453]
